# Pentose and glucuronate interconversions - Deinococcus proteolyticus
KEGG pathway dpt00040
Organism: Deinococcus proteolyticus (Prokaryotes > Bacteria > Deinococcota > Deinococcus)
The steps and any description are KEGG's general ones. This genome's genes are matched to them by orthology.
Class: Metabolism > Carbohydrate metabolism

[Reactions]
- 2,5-Dioxopentanoate => 2-Oxoglutarate. 2,5-Dioxopentanoate + NAD+ + H2O <=> 2-Oxoglutarate + NADH + H+ (R11768, EC 1.2.1.-). Catalysed by alpha-ketoglutaric semialdehyde dehydrogenase: Deipr_2214.
- D-Ribulose 5-phosphate <=> D-Xylulose 5-phosphate (R01529, EC 5.1.3.1). Catalysed by ribulose-phosphate 3-epimerase: Deipr_2015.
